A KEGG organism pathway
Organism: Jejuibacter calystegiae (Prokaryotes > Bacteria > Enterobacteria > Jejuibacter)
Projected from a reference pathway through KEGG orthologs, so not all of it need apply to this organism.

Reaction sequence 1:
Step 1: D-Erythrose 4-phosphate <=> 4-Phospho-D-erythronate. D-Erythrose 4-phosphate + NAD+ + H2O <=> 4-Phospho-D-erythronate + NADH + H+ (R01825, EC 1.2.1.72). Catalysed by D-erythrose 4-phosphate dehydrogenase: FEM41_00900.
Step 2: 4-Phospho-D-erythronate <=> 2-Oxo-3-hydroxy-4-phosphobutanoate. 4-Phospho-D-erythronate + NAD+ <=> 2-Oxo-3-hydroxy-4-phosphobutanoate + NADH + H+ (R04210, EC 1.1.1.290). Catalysed by erythronate-4-phosphate dehydrogenase: pdxB (FEM41_22550).
Step 3: 2-Oxo-3-hydroxy-4-phosphobutanoate <=> O-Phospho-4-hydroxy-L-threonine. O-Phospho-4-hydroxy-L-threonine + 2-Oxoglutarate <=> 2-Oxo-3-hydroxy-4-phosphobutanoate + L-Glutamate (R05085, EC 2.6.1.52). Catalysed by phosphoserine aminotransferase: serC (FEM41_14365).
Step 4: O-Phospho-4-hydroxy-L-threonine => 2-Amino-3-oxo-4-phosphonooxybutyrate. O-Phospho-4-hydroxy-L-threonine + NAD+ <=> 2-Amino-3-oxo-4-phosphonooxybutyrate + NADH + H+ (R05681, EC 1.1.1.262). Catalysed by 4-hydroxythreonine-4-phosphate dehydrogenase: FEM41_08595, pdxA (FEM41_09330).
Step 5: 2-Amino-3-oxo-4-phosphonooxybutyrate => 3-Amino-2-oxopropyl phosphate. 2-Amino-3-oxo-4-phosphonooxybutyrate <=> 3-Amino-2-oxopropyl phosphate + CO2 (R07406, EC 1.1.1.262). Catalysed by 4-hydroxythreonine-4-phosphate dehydrogenase: FEM41_08595, pdxA.
Step 6: 3-Amino-2-oxopropyl phosphate => Pyridoxine phosphate. 3-Amino-2-oxopropyl phosphate + 1-Deoxy-D-xylulose 5-phosphate <=> Pyridoxine phosphate + Orthophosphate + 2 H2O (R05838, EC 2.6.99.2). Catalysed by pyridoxine 5-phosphate synthase: pdxJ (FEM41_23710).
Step 7: Pyridoxine phosphate => Pyridoxal phosphate. Pyridoxine phosphate + Oxygen <=> Hydrogen peroxide + Pyridoxal phosphate (R00278, EC 1.4.3.5). Catalysed by pyridoxamine 5'-phosphate oxidase: pdxH (FEM41_16525).

Further reactions:
  O-Phospho-4-hydroxy-L-threonine => 4-Hydroxy-L-threonine. O-Phospho-4-hydroxy-L-threonine + H2O <=> 4-Hydroxy-L-threonine + Orthophosphate (R05086, EC 4.2.3.1). Catalysed by threonine synthase: thrC (FEM41_09170).
  Pyridoxal => Pyridoxal phosphate. ATP + Pyridoxal <=> ADP + Pyridoxal phosphate (R00174, EC 2.7.1.35). Catalysed by pyridoxine kinase: pdxY (FEM41_16535).
  Pyridoxal phosphate => Pyridoxal. Pyridoxal phosphate + H2O <=> Pyridoxal + Orthophosphate (R00173, EC 3.1.3.74). Catalysed by pyridoxal phosphatase: FEM41_13705; sugar-phosphatase / pyridoxal phosphatase: yigL (FEM41_06740).
  Pyridoxine <=> Pyridoxal. Pyridoxine + Oxygen <=> Pyridoxal + Hydrogen peroxide (R01711, EC 1.4.3.5). Catalysed by pyridoxamine 5'-phosphate oxidase: pdxH.
  Pyridoxine => Pyridoxine phosphate. ATP + Pyridoxine <=> ADP + Pyridoxine phosphate (R01909, EC 2.7.1.35). Catalysed by pyridoxine kinase: pdxY.
  Pyridoxine phosphate => Pyridoxine. Pyridoxine + Orthophosphate <=> Pyridoxine phosphate + H2O (R01911, EC 3.1.3.74). Catalysed by sugar-phosphatase / pyridoxal phosphatase: yigL.
  Pyridoxamine phosphate => Pyridoxal phosphate. Pyridoxamine phosphate + H2O + Oxygen <=> Pyridoxal phosphate + Ammonia + Hydrogen peroxide (R00277, EC 1.4.3.5). Catalysed by pyridoxamine 5'-phosphate oxidase: pdxH.
  Pyridoxamine <=> Pyridoxal. Pyridoxamine + H2O + Oxygen <=> Pyridoxal + Ammonia + Hydrogen peroxide (R01710, EC 1.4.3.5). Catalysed by pyridoxamine 5'-phosphate oxidase: pdxH.
  Pyridoxamine => Pyridoxamine phosphate. ATP + Pyridoxamine <=> ADP + Pyridoxamine phosphate (R02493, EC 2.7.1.35). Catalysed by pyridoxine kinase: pdxY.

The pathway described above: Vitamin B6 metabolism - Jejuibacter calystegiae
KEGG pathway izh00750
Class: Metabolism > Metabolism of cofactors and vitamins

Modules complete in this genome:
  Pyridoxal phosphate biosynthesis, erythrose-4P => pyridoxal-P (M00124)
